Organism: Phaseolus vulgaris
Source: PlantRegMap
Method: promoter motif matches that lie in conserved elements or pass the FunTFBS conservation filter

Targets with a functional binding site (FunTFBS) (63):
Phvul.001G007200, Phvul.001G009500, Phvul.001G032300, Phvul.001G052000, Phvul.001G060700, Phvul.001G104800, Phvul.001G160200, Phvul.001G193700, Phvul.001G219100, Phvul.002G008900, Phvul.002G012600, Phvul.002G063700, Phvul.002G088000, Phvul.002G155300, Phvul.003G020000, Phvul.003G035200, Phvul.003G039500, Phvul.003G066800, Phvul.003G117600, Phvul.003G164700, Phvul.003G204000, Phvul.003G237800, Phvul.003G243000, Phvul.003G258100, Phvul.003G294400,
Phvul.004G128000, Phvul.004G142200, Phvul.005G115900, Phvul.005G185000, Phvul.006G012500, Phvul.006G031300, Phvul.006G062800, Phvul.006G121700, Phvul.006G146700, Phvul.006G173900, Phvul.006G182400, Phvul.007G027500, Phvul.007G060000, Phvul.007G183900, Phvul.007G196800, Phvul.007G215400, Phvul.007G215500, Phvul.008G027800, Phvul.008G053600, Phvul.008G090100, Phvul.008G107400, Phvul.008G168100, Phvul.008G244600, Phvul.008G248800, Phvul.008G281800,
Phvul.009G080800, Phvul.009G094200, Phvul.009G112800, Phvul.009G172700, Phvul.009G195400, Phvul.010G072100, Phvul.010G144300, Phvul.011G121500, Phvul.011G150200, Phvul.011G151600, Phvul.011G177400, Phvul.011G182200, Phvul.011G210200

Targets with a motif in a conserved element (388):
Phvul.001G159900, Phvul.004G163300, Phvul.002G146500, Phvul.003G107700, Phvul.002G206300, Phvul.008G102000, Phvul.007G277300, Phvul.011G126600, Phvul.011G024300, Phvul.003G045600, Phvul.007G104800, Phvul.007G089600, Phvul.003G178000, Phvul.006G183200, Phvul.001G212200, Phvul.009G026000, Phvul.011G091800, Phvul.004G126300, Phvul.002G262600, Phvul.001G161500, Phvul.009G137000, Phvul.009G021700, Phvul.005G105200, Phvul.010G139900, Phvul.008G025100,
Phvul.007G031800, Phvul.001G202000, Phvul.002G019500, Phvul.002G241200, Phvul.002G152300, Phvul.007G002200, Phvul.004G080300, Phvul.006G126000, Phvul.002G258900, Phvul.009G099700, Phvul.001G131300, Phvul.004G086300, Phvul.007G107100, Phvul.007G207100, Phvul.003G275500, Phvul.005G027500, Phvul.003G180300, Phvul.006G058800, Phvul.002G332200, Phvul.003G232400, Phvul.007G185900, Phvul.008G070400, Phvul.009G002700, Phvul.003G170400, Phvul.009G016000,
Phvul.001G094700, Phvul.011G182000, Phvul.002G269900, Phvul.005G134400, Phvul.002G280500, Phvul.003G026000, Phvul.009G241800, Phvul.002G004400, Phvul.009G063200, Phvul.002G315700, Phvul.011G092900, Phvul.009G149500, Phvul.002G267700, Phvul.001G113900, Phvul.001G241400, Phvul.004G126500, Phvul.002G258000, Phvul.002G315800, Phvul.005G057600, Phvul.001G205200, Phvul.006G095100, Phvul.009G216800, Phvul.003G260800, Phvul.003G207700, Phvul.006G049400,
Phvul.002G077900, Phvul.003G129200, Phvul.009G163000, Phvul.002G302600, Phvul.002G046800, Phvul.001G053400, Phvul.001G190400, Phvul.002G270600, Phvul.003G169200, Phvul.007G001000, Phvul.009G174900, Phvul.002G306800, Phvul.005G176600, Phvul.002G320300, Phvul.006G045600, Phvul.001G137100, Phvul.005G021200, Phvul.002G012300, Phvul.006G213600, Phvul.003G259400, Phvul.009G144300, Phvul.009G203000, Phvul.008G234800, Phvul.002G270000, Phvul.002G275800,
Phvul.002G127700, Phvul.001G194700, Phvul.008G222400, Phvul.010G007700, Phvul.009G189700, Phvul.008G107800, Phvul.004G141400, Phvul.002G128200, Phvul.004G176000, Phvul.008G278600, Phvul.002G155800, Phvul.001G094800, Phvul.010G094400, Phvul.008G206200, Phvul.002G069900, Phvul.008G049800, Phvul.003G091100, Phvul.007G192000, Phvul.005G037300, Phvul.003G290200, Phvul.009G171700, Phvul.009G121300, Phvul.004G082600, Phvul.011G121000, Phvul.004G066000,
Phvul.003G067900, Phvul.001G262100, Phvul.006G042700, Phvul.007G239400, Phvul.003G050400, Phvul.001G242500, Phvul.006G192900, Phvul.003G193900, Phvul.006G152900, Phvul.009G200200, Phvul.011G084100, Phvul.006G154100, Phvul.005G101900, Phvul.009G236500, Phvul.004G065300, Phvul.001G202600, Phvul.007G030100, Phvul.011G029400, Phvul.006G013700, Phvul.001G250200, Phvul.007G008200, Phvul.003G089800, Phvul.006G048900, Phvul.002G028800, Phvul.007G189900,
Phvul.008G061000, Phvul.006G071600, Phvul.003G119800, Phvul.010G087600, Phvul.001G213600, Phvul.002G176300, Phvul.007G240100, Phvul.006G184800, Phvul.008G119300, Phvul.011G177600, Phvul.009G058500, Phvul.011G200400, Phvul.002G188100, Phvul.009G143800, Phvul.007G054300, Phvul.002G122800, Phvul.006G221300, Phvul.004G108100, Phvul.006G121900, Phvul.002G035500, Phvul.009G040500, Phvul.009G194400, Phvul.010G075600, Phvul.001G169900, Phvul.007G219200,
Phvul.007G037300, Phvul.001G152300, Phvul.001G047200, Phvul.008G200700, Phvul.001G094900, Phvul.002G158100, Phvul.003G105800, Phvul.003G024100, Phvul.001G008100, Phvul.003G200400, Phvul.002G132000, Phvul.007G191000, Phvul.001G022200, Phvul.001G067200, Phvul.011G100300, Phvul.007G078800, Phvul.002G021300, Phvul.008G197500, Phvul.001G025200, Phvul.011G088900, Phvul.001G108500, Phvul.002G322800, Phvul.006G001200, Phvul.002G016200, Phvul.005G017100,
Phvul.007G210500, Phvul.009G089800, Phvul.011G123200, Phvul.009G239100, Phvul.003G283700, Phvul.002G011200, Phvul.004G055200, Phvul.011G171100, Phvul.001G101100, Phvul.008G098500, Phvul.003G083100, Phvul.006G178200, Phvul.003G018100, Phvul.008G013800, Phvul.002G261100, Phvul.009G157300, Phvul.009G139600, Phvul.008G291600, Phvul.006G120400, Phvul.007G095400, Phvul.005G137800, Phvul.010G108400, Phvul.003G240200, Phvul.008G273200, Phvul.002G006000,
Phvul.008G185600, Phvul.002G033900, Phvul.001G250100, Phvul.007G128100, Phvul.008G084100, Phvul.003G064700, Phvul.005G120600, Phvul.011G056900, Phvul.002G143900, Phvul.008G115200, Phvul.001G227900, Phvul.007G180200, Phvul.006G199500, Phvul.007G152700, Phvul.002G245300, Phvul.010G106700, Phvul.001G165300, Phvul.002G021400, Phvul.003G008100, Phvul.002G074600, Phvul.009G166100, Phvul.001G266600, Phvul.002G301300, Phvul.007G178800, Phvul.008G172700,
Phvul.002G024200, Phvul.009G075200, Phvul.002G027300, Phvul.004G002000, Phvul.002G011100, Phvul.011G029500, Phvul.009G125700, Phvul.007G040100, Phvul.003G074800, Phvul.005G165300, Phvul.008G125700, Phvul.009G041500, Phvul.009G129300, Phvul.003G033900, Phvul.011G150600, Phvul.004G162800, Phvul.007G218200, Phvul.002G275000, Phvul.002G319800, Phvul.001G118300, Phvul.002G277200, Phvul.006G143800, Phvul.001G117400, Phvul.006G073500, Phvul.011G023700,
Phvul.007G035000, Phvul.001G264100, Phvul.002G230700, Phvul.005G125000, Phvul.001G190700, Phvul.002G110900, Phvul.009G143400, Phvul.011G174000, Phvul.008G255700, Phvul.007G201800, Phvul.003G260500, Phvul.002G203000, Phvul.008G137500, Phvul.011G107500, Phvul.007G007200, Phvul.007G161000, Phvul.011G091700, Phvul.003G097500, Phvul.002G277700, Phvul.008G113900, Phvul.006G069300, Phvul.001G019600, Phvul.009G036100, Phvul.010G140500, Phvul.002G151300,
Phvul.011G067200, Phvul.003G043300, Phvul.002G254600, Phvul.010G086600, Phvul.009G025200, Phvul.010G094600, Phvul.007G122600, Phvul.002G066900, Phvul.005G038800, Phvul.002G058700, Phvul.002G176400, Phvul.002G049900, Phvul.009G240900, Phvul.001G179000, Phvul.002G076900, Phvul.007G224200, Phvul.006G038800, Phvul.002G148600, Phvul.008G186100, Phvul.011G076800, Phvul.010G111200, Phvul.001G192800, Phvul.011G069200, Phvul.006G059600, Phvul.001G036900,
Phvul.010G022000, Phvul.003G155500, Phvul.005G086500, Phvul.002G317800, Phvul.011G090800, Phvul.010G071100, Phvul.004G131600, Phvul.010G087900, Phvul.005G154900, Phvul.009G198900, Phvul.003G247800, Phvul.009G178300, Phvul.001G131200, Phvul.004G131500, Phvul.001G168800, Phvul.011G027200, Phvul.009G004100, Phvul.009G059000, Phvul.001G131500, Phvul.007G278600, Phvul.010G021300, Phvul.008G226100, Phvul.003G221700, Phvul.007G084500, Phvul.008G010300,
Phvul.004G064700, Phvul.009G074700, Phvul.007G215300, Phvul.010G049300, Phvul.009G074600, Phvul.002G183100, Phvul.011G124500, Phvul.005G114900, Phvul.002G320400, Phvul.008G008700, Phvul.005G038900, Phvul.002G223900, Phvul.005G073600, Phvul.009G146200, Phvul.009G161900, Phvul.011G013000, Phvul.002G009700, Phvul.001G194800, Phvul.011G072600, Phvul.005G144900, Phvul.011G150500, Phvul.007G032600, Phvul.007G033900, Phvul.007G169300, Phvul.008G237600,
Phvul.008G243300, Phvul.001G200800, Phvul.003G255700, Phvul.007G032400, Phvul.009G130500, Phvul.003G203900, Phvul.007G146700, Phvul.006G048400, Phvul.008G251500, Phvul.007G201000, Phvul.011G212400, Phvul.011G024500, Phvul.001G088200

Regulon: Phvul.008G222400 targets
